GHRHR
Organism: Bos taurus

Ligands in cell-cell communication lists:
1. GHRH (Somatoliberin): listed by ConnectomeDB2025; inferred from the human pair; PMID 1333056, 7680413